Pathway: Taurine and hypotaurine metabolism - Eutrema salsugineum (saltwater cress)
KEGG pathway eus00430
Organism: Eutrema salsugineum (saltwater cress) (Eukaryotes > Plants > Eudicots > Mustard family)
Genes are placed on KEGG's reference pathway by orthology. The organism may not use every step.
Class: Metabolism > Metabolism of other amino acids

## Reactions
  L-Cysteate => Taurine. L-Cysteate <=> Taurine + CO2 (R01682, EC 4.1.1.15). Catalysed by glutamate decarboxylase: EUTSA_v10002298mg, EUTSA_v10004080mg, EUTSA_v10013317mg, EUTSA_v10013336mg, EUTSA_v10019820mg, EUTSA_v10020596mg.
  Taurine => 5-L-Glutamyl-taurine. (5-L-Glutamyl)-peptide + Taurine <=> Peptide + 5-L-Glutamyl-taurine (R01687, EC 2.3.2.2). Catalysed by gamma-glutamyltranspeptidase / glutathione hydrolase / leukotriene-C4 hydrolase: EUTSA_v10019543mg, EUTSA_v10019745mg, EUTSA_v10024658mg, EUTSA_v10024781mg, EUTSA_v10024966mg, EUTSA_v10027365mg.
  3-Sulfino-L-alanine => Hypotaurine. 3-Sulfino-L-alanine <=> Hypotaurine + CO2 (R02466, EC 4.1.1.15). Catalysed by glutamate decarboxylase: EUTSA_v10002298mg, EUTSA_v10004080mg, EUTSA_v10013317mg, EUTSA_v10013336mg, EUTSA_v10019820mg, EUTSA_v10020596mg.
  Hypotaurine => Taurine. Hypotaurine + NADPH + H+ + Oxygen <=> Taurine + NADP+ + H2O (R12959, EC 1.8.1.-). Catalysed by dimethylaniline monooxygenase (N-oxide forming) / hypotaurine monooxygenase: EUTSA_v10007357mg.

## Compounds on the reference map, across all species
Pyruvate; Acetyl-CoA; L-Glutamate; 2-Oxoglutarate; Acetate; L-Alanine; Acetaldehyde; Sulfite; L-Cysteine; Acetyl phosphate; Taurine; L-Cysteate; Hypotaurine; Sulfoacetaldehyde; 3-Sulfino-L-alanine; Cysteamine; Taurocyamine; N-Phosphotaurocyamine; Taurocholate; 2-Hydroxyethanesulfonate; 5-L-Glutamyl-taurine; Aminoacetaldehyde; Sulfoacetate; Sulfoacetyl-CoA

## Related pathways
  Cysteine and methionine metabolism; Cyanoamino acid metabolism; Glutathione metabolism; Pyruvate metabolism; Sulfur metabolism
